A KEGG organism pathway
Organism: Candidatus Ornithobacterium hominis (Prokaryotes > Bacteria > Bacteroidota > Ornithobacterium)
Genes are placed on KEGG's reference pathway by orthology. The organism may not use every step.
Only part of this genome's gene assignments is listed here.

Interactions and regulation (reference wiring, genes placed by orthology):
  Key: -> activation, -| inhibition, => induced expression, =| repressed expression, --- binding, -+- dissociation, ..> indirect effect, -/- lost interaction, ... state change.
  Lipoprotein is linked to the complex of lolD + lolE (relation type not given)
  Lipopolysaccharide is linked to the complex of lptB + lptF (relation type not given)
  Dipeptide/Heme/5-Aminolevulinate is linked to gsiC (relation type not given)
  Phospholipid is linked to the complex of glnQ + mlaE (relation type not given)

Genes:
  glnQ (MSHRCOH1_00055): phospholipid/cholesterol/gamma-HCH transport system ATP-binding protein [K02065]
  mlaE (MSHRCOH1_00050): phospholipid/cholesterol/gamma-HCH transport system permease protein [K02066]
  lptB (MSHRCOH1_02165): lipopolysaccharide export system ATP-binding protein [K06861; EC 7.5.2.5]
  lptF (MSHRCOH1_04045): lipopolysaccharide export system permease protein [K07091]
  lolE (MSHRCOH1_01525): lipoprotein-releasing system permease protein [K09808]
  lolE (MSHRCOH1_03000): lipoprotein-releasing system permease protein [K09808]
  lolD (MSHRCOH1_02455): lipoprotein-releasing system ATP-binding protein [K09810; EC 7.6.2.-]
  ftsX (MSHRCOH1_04660): cell division transport system permease protein [K09811]
  ftsE (MSHRCOH1_05580): cell division transport system ATP-binding protein [K09812]
  gsiC (MSHRCOH1_06140): dipeptide transport system permease protein [K12369]
  yheI (MSHRCOH1_08175): ATP-binding cassette, subfamily B, multidrug efflux pump [K18889]
  msbA (MSHRCOH1_05365): ATP-binding cassette, subfamily B, multidrug efflux pump [K18890]
  MSHRCOH1_09465: ABC-type transport system involved in multi-copper enzyme maturation, permease component [K19341]
  MSHRCOH1_06510: Peptidase C39 [K20344]
  lagD (MSHRCOH1_06675): Lactococcin-G-processing and transport ATP-binding protein LagD [K20344]

Name of this pathway: ABC transporters - Candidatus Ornithobacterium hominis
KEGG pathway ohm02010
Class: Environmental Information Processing > Membrane transport
